MapMan bin: RNA processing > RNA modification > adenosine deamination > tRNA adenosine deaminase (TAD1)
Species: Lolium perenne
Database: MapMan bin assignment (PLAZA 5.0)
Identifier: 16.5.1.1
Parent bin: RNA processing > RNA modification > adenosine deamination

Genes assigned to this bin (1):
- V3.Lp_chr2_0G24734
